Organism: Lactuca sativa
Source: MapMan bin assignment (PLAZA 5.0)

Genes assigned to this bin (2):
- Lsat_1_v5_gn_5_118620
- Lsat_1_v5_gn_7_89340

MapMan bin: Cytoskeleton organisation > microfilament network > actin organisation > regulator protein (CAP1)
Identifier: 20.2.3.2
Parent bin: Cytoskeleton organisation > microfilament network > actin organisation
